Guanine degradation in Campylorhamphus procurvoides

Class: Purine metabolism. Proteins placed by automatic annotation (unreviewed entries).

Sub-pathway: xanthine from guanine
Step 1 of 1: guanine deaminase (EC 3.5.4.3). Genes: Gda (CAMPRO_R05790, A0A851MTN1)
  guanine + H2O + H(+) = xanthine + NH4(+) [RHEA:14665]
